Organism: Digitaria exilis

Inferred computationally, by protein orthology, from the curated rice pathway; names of forms and residue numbers follow that pathway's proteins.

Steps (the source gives no order; links and order are inferred where one step's product is used by another):

Reaction 1: Expression of RCN1
Outputs: Homologues of RCN1
Compartment: nucleoplasm
Activated by: Homologues of OsAREB8
Where:
  Homologues of RCN1 = any of Dexi8A01G0003140, Dexi3B01G0003200, Dexi8B01G0002800, Dexi3A01G0003160
  Homologues of OsAREB8 = any of Dexi4A01G0007800, Dexi4B01G0008140
Leads to: step 2

Reaction 2: Translocation of RCN1
Equation: Homologues of RCN1 [nucleoplasm] -> Homologues of RCN1 [cytosol]
Leads to: step 3

Reaction 3: Formation of RCN:14-3-3 tetramer
Equation: 2 Homologues of GF14C + 2 Homologues of RCN1 -> RCN:14-3-3 tetramer
Compartment: cytosol
Where:
  Homologues of GF14C = any of Dexi6B01G0012440, Dexi6A01G0014120
  RCN:14-3-3 tetramer = complex of 2 Homologues of GF14C, 2 Homologues of RCN1
Leads to: step 4

Reaction 4: Translocation of RCN:14-3-3 tetramer
Equation: RCN:14-3-3 tetramer [cytosol] -> RCN:14-3-3 tetramer [nucleoplasm]
Leads to: step 5

Reaction 5: Formation of florigen repression complex
Equation: RCN:14-3-3 tetramer + 2 phospho-Dexi2A01G0024570 -> Florigen repression complex
Compartment: nucleoplasm
Where:
  phospho-Dexi2A01G0024570: with phosphorylated residue
  Florigen repression complex = complex of RCN:14-3-3 tetramer, 2 phospho-Dexi2A01G0024570

Reaction 6: Expression of ABF1
Outputs: Homologues of ABF1
Compartment: nucleoplasm
Where:
  Homologues of ABF1 = any of Dexi5B01G0033700, Dexi5A01G0033490
Leads to: step 8

Reaction 7: Expression of WRKY104
Outputs: Dexi3B01G0001030
Compartment: nucleoplasm
Leads to: step 8

Reaction 8: Expression of Ehd1
Outputs: Homologues of Ehd1
Compartment: nucleoplasm
Inhibited by: Homologues of ABF1 | Dexi3B01G0001030
Where:
  Homologues of Ehd1 = any of Dexi9B01G0020940, Dexi9A01G0021480

Participating genes (14): Dexi2A01G0024570, Dexi3A01G0003160, Dexi3B01G0001030, Dexi3B01G0003200, Dexi4A01G0007800, Dexi4B01G0008140, Dexi5A01G0033490, Dexi5B01G0033700, Dexi6A01G0014120, Dexi6B01G0012440, Dexi8A01G0003140, Dexi8B01G0002800, Dexi9A01G0021480, Dexi9B01G0020940

Pathway: Severe drought
Plant Reactome R-DEX-9928831

Part of: Flowering under drought stress